A KEGG organism pathway
Organism: Geomonas oryzisoli (Prokaryotes > Bacteria > Thermodesulfobacteriota > Geomonas)
The steps and any description are KEGG's general ones. This genome's genes are matched to them by orthology.
Only part of this genome's gene assignments is listed here.

[Reaction sequence 1 (genes listed for only part of it)]
(1) D-Glucose 1-phosphate => ADP-glucose. ATP + D-Glucose 1-phosphate <=> Diphosphate + ADP-glucose (R00948, EC 2.7.7.27). Catalysed by glucose-1-phosphate adenylyltransferase: glgC (KP004_15755).
(2) ADP-glucose => Amylose. ADP-glucose + Amylose <=> ADP + Amylose (R02421, EC 2.4.1.21). Catalysed by starch synthase: glgA (KP004_02105), glgA (KP004_16295).
(3) Amylose => Starch. Reaction R02110.
(4) Starch => Maltodextrin. Starch + n H2O <=> (n+1) Maltodextrin (R11261, EC 3.2.1.68). Catalysed by isoamylase: glgX (KP004_16155).
(5) Maltodextrin <=> 1-alpha-D-[(1->4)-alpha-D-Glucosyl](n-1)-alpha-D-glucopyranoside (R01824, EC 5.4.99.15). Catalysed by (1->4)-alpha-D-glucan 1-alpha-D-glucosylmutase: KP004_20280.
(6) 1-alpha-D-[(1->4)-alpha-D-Glucosyl](n-1)-alpha-D-glucopyranoside => alpha,alpha-Trehalose. 1-alpha-D-[(1->4)-alpha-D-Glucosyl](n-1)-alpha-D-glucopyranoside + H2O <=> alpha,alpha-Trehalose + Maltodextrin (R11256, EC 3.2.1.141). Catalysed by maltooligosyltrehalose trehalohydrolase: treZ (KP004_11775), treZ (KP004_20270).

[Further reactions]
  D-Glucose 1-phosphate => UDP-glucose. UTP + D-Glucose 1-phosphate <=> Diphosphate + UDP-glucose (R00289, EC 2.7.7.9). Catalysed by UTP--glucose-1-phosphate uridylyltransferase: galU (KP004_12640).
  Starch => D-Glucose 1-phosphate. Starch + Orthophosphate <=> Amylose + D-Glucose 1-phosphate (R02111, EC 2.4.1.1). Catalysed by glycogen phosphorylase: KP004_08515, KP004_10130, glgP (KP004_14605), glgP (KP004_18260); 4-alpha-glucanotransferase: malQ (KP004_15175), malQ (KP004_16180).
  D-Glucose => D-Glucose 6-phosphate. ATP + D-Glucose <=> ADP + D-Glucose 6-phosphate (R00299, EC 2.7.1.2). Catalysed by glucokinase: glk (KP004_08920); glucokinase: KP004_13425.
  D-Glucose 6-phosphate <=> D-Fructose 6-phosphate (R00771, EC 5.3.1.9). Catalysed by glucose-6-phosphate isomerase: KP004_16375.
  UDP-glucose + D-Glucose 6-phosphate => alpha,alpha'-Trehalose 6-phosphate. UDP-glucose + alpha-D-Glucose 6-phosphate <=> UDP + alpha,alpha'-Trehalose 6-phosphate (R02737, EC 2.4.1.15). Catalysed by trehalose 6-phosphate synthase: KP004_17575.
  alpha,alpha'-Trehalose 6-phosphate => alpha,alpha-Trehalose. alpha,alpha'-Trehalose 6-phosphate + H2O <=> alpha,alpha-Trehalose + Orthophosphate (R02778, EC 3.1.3.12). Catalysed by trehalose 6-phosphate phosphatase: otsB (KP004_17570).
  alpha-Maltose 1-phosphate => Amylose. alpha-Maltose 1-phosphate + Amylose(n) <=> Orthophosphate + Amylose(n+2) (R09994, EC 2.4.99.16). Catalysed by starch synthase (maltosyl-transferring): KP004_20285.
  Starch <=> Dextrin + Maltose (R02112, EC 3.2.1.1). Catalysed by maltose alpha-D-glucosyltransferase / alpha-amylase: treS (KP004_20290).
  Maltose <=> alpha,alpha-Trehalose (R01557, EC 5.4.99.16). Catalysed by maltose alpha-D-glucosyltransferase / alpha-amylase: treS.
  Maltose => D-Glucose + Amylose. Amylose + n D-Glucose <=> n Maltose (R05196, EC 2.4.1.25). Catalysed by 4-alpha-glucanotransferase: malQ.
  Maltodextrin => Maltose. Maltodextrin + H2O <=> Maltose (R11262, EC 3.2.1.1). Catalysed by maltose alpha-D-glucosyltransferase / alpha-amylase: treS.
  D-Fructose => D-Fructose 6-phosphate. ATP + D-Fructose <=> ADP + D-Fructose 6-phosphate (R00760, EC 2.7.1.4). Catalysed by fructokinase: KP004_00910.

Name of this pathway: Starch and sucrose metabolism - Geomonas oryzisoli
KEGG pathway ger00500
Class: Metabolism > Carbohydrate metabolism
